AGORA2 Christensenella timonensis DSM 102800: Urea cycle
Organism: Christensenella timonensis DSM 102800
6 reactions and 7 genes.

1. N-acetylglutamate synthase, EC 2.3.1.1
   Acetyl-CoA + L-glutamate → N-acetyl-L-glutamate(2-) + CoA + H+  (cytosol)
   Genes: BN6471_RS02660 or BN6471_RS07830
   MetaNetX MNXR30582

2. Acetylornithine deacetylase, reversible, EC 3.5.1.14, 3.5.1.16
   N(2)-acetyl-L-ornithine + H2O ⇌ Acetate + Ornithine  (cytosol)
   Genes: BN6471_RS11745 or BN6471_RS11035
   MetaNetX MNXR30607

3. ornithine carbamoyltransferase, EC 2.1.3.3
   Carbamoyl phosphate + Ornithine ⇌ L-citrulline + H+ + phosphate  (cytosol)
   Genes: BN6471_RS07620
   MetaNetX MNXR51003

4. N-acetyl-g-glutamyl-phosphate reductase, EC 1.2.1.38
   2-acetamido-5-oxopentanoate + NADP+ + phosphate ⇌ N-acetyl-L-gamma-glutamyl phosphate(3-) + H+ + NADPH  (cytosol)
   Genes: BN6471_RS11320
   MetaNetX MNXR571

5. L-Glutamate 5-Semialdehyde Dehydratase (Spontaneous)
   L-Glutamate 5-semialdehyde → 1-Pyrroline-5-carboxylate + H2O + H+  (cytosol)
   Rhea 28237; KEGG R03314; MetaNetX MNXR99897

6. Spermidine Synthase, EC 2.5.1.16
   S-Adenosylmethioninamine + Putrescine → 5-Methylthioadenosine + H+ + Spermidine  (cytosol)
   Genes: BN6471_RS01875
   KEGG R01920; MetaNetX MNXR95860

Genes: BN6471_RS02660, BN6471_RS07830, BN6471_RS11745, BN6471_RS11035, BN6471_RS11320, BN6471_RS07620, BN6471_RS01875